A KEGG organism pathway
Organism: Pseudomonas wayambapalatensis (Prokaryotes > Bacteria > other Gammaproteobacteria > Pseudomonas)
Genes are placed on KEGG's reference pathway by orthology. The organism may not use every step.

Reaction sequence 1 (genes listed for only part of it):
1. Triacylglycerol => 1,2-Diacyl-sn-glycerol. Triacylglycerol + H2O <=> 1,2-Diacyl-sn-glycerol + Fatty acid (R02250, EC 3.1.1.3). Catalysed by triacylglycerol lipase: HU734_003735.
2. 1,2-Diacyl-sn-glycerol => 1-Acylglycerol. 1,2-Diacyl-sn-glycerol + H2O <=> 1-Acylglycerol + Fatty acid (R02687, EC 3.1.1.3). Catalysed by triacylglycerol lipase: HU734_003735.
3. 1-Acylglycerol => Glycerol. Reaction R01351. No gene is listed for this step.

Further reactions:
- sn-Glycerol 3-phosphate => 1-Acyl-sn-glycerol 3-phosphate. sn-Glycerol 3-phosphate + Acyl-CoA <=> 1-Acyl-sn-glycerol 3-phosphate + CoA (R00851, EC 2.3.1.15). Catalysed by glycerol-3-phosphate O-acyltransferase: plsB (HU734_006325).
- 1-Acyl-sn-glycerol 3-phosphate => Phosphatidate. Phosphatidate + CoA <=> 1-Acyl-sn-glycerol 3-phosphate + Acyl-CoA (R02241, EC 2.3.1.51). Catalysed by 1-acyl-sn-glycerol-3-phosphate acyltransferase: HU734_000830, HU734_008015.
- Glycerol => sn-Glycerol 3-phosphate. ATP + Glycerol <=> ADP + sn-Glycerol 3-phosphate (R00847, EC 2.7.1.30). Catalysed by glycerol kinase: glpK (HU734_019830).
- 1,2-Diacyl-sn-glycerol => Phosphatidate. ATP + 1,2-Diacyl-sn-glycerol <=> ADP + Phosphatidate (R02240, EC 2.7.1.107). Catalysed by diacylglycerol kinase (ATP): HU734_006725.
- D-Glycerate => 2-Phospho-D-glycerate. D-Glycerate + ATP <=> 2-Phospho-D-glycerate + ADP (R08572, EC 2.7.1.165). Catalysed by glycerate 2-kinase: HU734_015330; glycerate 2-kinase: HU734_017690.
- Glycerol <=> D-Glyceraldehyde. Glycerol + NADP+ <=> D-Glyceraldehyde + NADPH + H+ (R01041, EC 1.1.1.2). Catalysed by alcohol dehydrogenase (NADP+): HU734_014995.
- Acyl-[acyl-carrier protein] => Acyl phosphate. Acyl-[acyl-carrier protein] + Orthophosphate <=> Acyl phosphate + Acyl-carrier protein (R12240, EC 2.3.1.274). Catalysed by phosphate acyltransferase: plsX (HU734_018225).

This pathway is Glycerolipid metabolism - Pseudomonas wayambapalatensis.
KEGG pathway pwy00561
Class: Metabolism > Lipid metabolism
